# Glycolysis / Gluconeogenesis - Thermococcus celer
KEGG pathway tce00010
Organism: Thermococcus celer (Prokaryotes > Archaea > Methanobacteriota > Thermococcus)
Projected from a reference pathway through KEGG orthologs, so not all of it need apply to this organism.
Only part of this genome's gene assignments is listed here.
Class: Metabolism > Carbohydrate metabolism

Glycolysis (Embden-Meyerhof pathway), glucose => pyruvate (module M00001, complete in this genome)
1. alpha-D-Glucose => alpha-D-Glucose 6-phosphate. alpha-D-Glucose + ADP <=> alpha-D-Glucose 6-phosphate + AMP (R09085, EC 2.7.1.147). Catalysed by ADP-dependent phosphofructokinase/glucokinase: A3L02_00520, A3L02_03710.
2. alpha-D-Glucose 6-phosphate <=> D-Fructose 6-phosphate (R13199, EC 5.3.1.9). Catalysed by glucose-6-phosphate isomerase, archaeal: A3L02_00515.
3. D-Fructose 6-phosphate => D-Fructose 1,6-bisphosphate. ADP + D-Fructose 6-phosphate <=> AMP + D-Fructose 1,6-bisphosphate (R05805, EC 2.7.1.146). Catalysed by ADP-dependent phosphofructokinase/glucokinase: A3L02_00520, A3L02_03710.
4. D-Fructose 1,6-bisphosphate <=> Glycerone phosphate + D-Glyceraldehyde 3-phosphate (R01068, EC 4.1.2.13). Catalysed by fructose 1,6-bisphosphate aldolase/phosphatase: A3L02_06470; fructose-bisphosphate aldolase, class I: A3L02_03020.
5. Glycerone phosphate <=> D-Glyceraldehyde 3-phosphate. D-Glyceraldehyde 3-phosphate <=> Glycerone phosphate (R01015, EC 5.3.1.1). Catalysed by triosephosphate isomerase (TIM): A3L02_07465.
6. D-Glyceraldehyde 3-phosphate <=> 3-Phospho-D-glyceroyl phosphate. D-Glyceraldehyde 3-phosphate + Orthophosphate + NAD+ <=> 3-Phospho-D-glyceroyl phosphate + NADH + H+ (R01061, EC 1.2.1.59). Catalysed by glyceraldehyde-3-phosphate dehydrogenase (NAD(P)+) (phosphorylating): A3L02_04215. Alternatively: D-Glyceraldehyde 3-phosphate + Orthophosphate + NADP+ <=> 3-Phospho-D-glyceroyl phosphate + NADPH + H+ (R01063, EC 1.2.1.59). Catalysed by glyceraldehyde-3-phosphate dehydrogenase (NAD(P)+) (phosphorylating): A3L02_04215.
7. 3-Phospho-D-glyceroyl phosphate <=> 3-Phospho-D-glycerate. ATP + 3-Phospho-D-glycerate <=> ADP + 3-Phospho-D-glyceroyl phosphate (R01512, EC 2.7.2.3). Catalysed by phosphoglycerate kinase: A3L02_03605.
Alternative to steps 6-7: D-Glyceraldehyde 3-phosphate => 3-Phospho-D-glycerate. D-Glyceraldehyde 3-phosphate + H2O + 2 Oxidized ferredoxin <=> 3-Phospho-D-glycerate + 2 H+ + 2 Reduced ferredoxin (R07159, EC 1.2.7.6). Catalysed by glyceraldehyde-3-phosphate dehydrogenase (ferredoxin): A3L02_06445.
8. 3-Phospho-D-glycerate <=> 2-Phospho-D-glycerate. 2-Phospho-D-glycerate <=> 3-Phospho-D-glycerate (R01518, EC 5.4.2.11, 5.4.2.12). Catalysed by 2,3-bisphosphoglycerate-dependent phosphoglycerate mutase: A3L02_04545; 2,3-bisphosphoglycerate-independent phosphoglycerate mutase: A3L02_09160.
9. 2-Phospho-D-glycerate <=> Phosphoenolpyruvate. 2-Phospho-D-glycerate <=> Phosphoenolpyruvate + H2O (R00658, EC 4.2.1.11). Catalysed by enolase 1/2/3: A3L02_00675, eno (A3L02_07885).
10. Phosphoenolpyruvate => Pyruvate. ATP + Pyruvate <=> ADP + Phosphoenolpyruvate (R00200, EC 2.7.1.40). Catalysed by pyruvate kinase: A3L02_05135.

Gluconeogenesis, oxaloacetate => fructose-6P (module M00003, complete in this genome)
1. Oxaloacetate => Phosphoenolpyruvate. GTP + Oxaloacetate <=> GDP + Phosphoenolpyruvate + CO2 (R00431, EC 4.1.1.32). Catalysed by phosphoenolpyruvate carboxykinase (GTP): A3L02_09685. Alternatively: ITP + Oxaloacetate <=> IDP + Phosphoenolpyruvate + CO2 (R00726, EC 4.1.1.32). Catalysed by phosphoenolpyruvate carboxykinase (GTP): A3L02_09685.
2. Phosphoenolpyruvate <=> 2-Phospho-D-glycerate. Reaction R00658 (A3L02_00675, eno), as in step 9 of module M00001.
3. 2-Phospho-D-glycerate <=> 3-Phospho-D-glycerate. Reaction R01518 (A3L02_04545, A3L02_09160), as in step 8 of module M00001.
4. 3-Phospho-D-glycerate <=> 3-Phospho-D-glyceroyl phosphate. Reaction R01512 (A3L02_03605), as in step 7 of module M00001.
5. 3-Phospho-D-glyceroyl phosphate <=> D-Glyceraldehyde 3-phosphate. Reaction R01061 (A3L02_04215), as in step 6 of module M00001. Alternatively: Reaction R01063 (A3L02_04215), as in step 6 of module M00001.
6. D-Glyceraldehyde 3-phosphate <=> Glycerone phosphate. Reaction R01015 (A3L02_07465), as in step 5 of module M00001.
7. Glycerone phosphate + D-Glyceraldehyde 3-phosphate <=> D-Fructose 1,6-bisphosphate. Reaction R01068 (A3L02_06470, A3L02_03020), as in step 4 of module M00001.
8. D-Fructose 1,6-bisphosphate => D-Fructose 6-phosphate. D-Fructose 1,6-bisphosphate + H2O <=> D-Fructose 6-phosphate + Orthophosphate (R00762, EC 3.1.3.11). Catalysed by fructose 1,6-bisphosphate aldolase/phosphatase: A3L02_06470.

Further reactions
Pyruvate <=> Acetyl-CoA. 2 Reduced ferredoxin + Acetyl-CoA + CO2 + 2 H+ <=> 2 Oxidized ferredoxin + Pyruvate + CoA (R01196, EC 1.2.7.1, 1.2.7.11). Catalysed by pyruvate ferredoxin oxidoreductase alpha subunit: porA (A3L02_06790); pyruvate ferredoxin oxidoreductase beta subunit: A3L02_06785; pyruvate ferredoxin oxidoreductase delta subunit: porD (A3L02_06795); 2-oxoglutarate/2-oxoacid ferredoxin oxidoreductase subunit alpha: A3L02_02090, A3L02_02105, A3L02_02795; 2-oxoglutarate/2-oxoacid ferredoxin oxidoreductase subunit beta: A3L02_02095, A3L02_02110, A3L02_02800; 2-oxoisovalerate/pyruvate ferredoxin oxidoreductase gamma subunit: A3L02_06815.
beta-D-Glucose <=> beta-D-Glucose 6-phosphate. beta-D-Glucose + ADP <=> beta-D-Glucose 6-phosphate + AMP (R09086, EC 2.7.1.147). Catalysed by ADP-dependent phosphofructokinase/glucokinase: A3L02_00520, A3L02_03710.
alpha-D-Glucose 6-phosphate <=> beta-D-Glucose 6-phosphate (R02739, EC 5.3.1.9). Catalysed by glucose-6-phosphate isomerase, archaeal: A3L02_00515.
alpha-D-Glucose 6-phosphate <=> beta-D-Fructose 6-phosphate (R02740, EC 5.3.1.9). Catalysed by glucose-6-phosphate isomerase, archaeal: A3L02_00515.
D-Glyceraldehyde 3-phosphate => 3-Phospho-D-glycerate. D-Glyceraldehyde 3-phosphate + NADP+ + H2O <=> 3-Phospho-D-glycerate + NADPH + H+ (R01058, EC 1.2.1.90). Catalysed by glyceraldehyde-3-phosphate dehydrogenase [NAD(P)+]: A3L02_05455.
D-Glyceraldehyde 3-phosphate => 3-Phospho-D-glycerate. D-Glyceraldehyde 3-phosphate + NAD+ + H2O <=> 3-Phospho-D-glycerate + NADH + H+ (R10860, EC 1.2.1.90). Catalysed by glyceraldehyde-3-phosphate dehydrogenase [NAD(P)+]: A3L02_05455.
Pyruvate <=> Phosphoenolpyruvate. ATP + Pyruvate + H2O <=> AMP + Phosphoenolpyruvate + Orthophosphate (R00199, EC 2.7.9.2). Catalysed by pyruvate, water dikinase: A3L02_00345.
Acetyl-CoA => Acetate. ATP + Acetate + CoA <=> ADP + Acetyl-CoA + Orthophosphate (R00229, EC 6.2.1.13). Catalysed by acetate---CoA ligase (ADP-forming) subunit alpha: A3L02_03660, A3L02_04620, A3L02_07300, A3L02_08600; acetate---CoA ligase (ADP-forming) subunit beta: A3L02_00230, A3L02_03665.
D-Glucose 1-phosphate <=> alpha-D-Glucose 6-phosphate (R00959, EC 5.4.2.2). Catalysed by phosphomannomutase / phosphoglucomutase: A3L02_00545.

Modules complete in this genome
Glycolysis, core module involving three-carbon compounds (M00002)
Gluconeogenesis, oxaloacetate => fructose-6P (M00003)
Glycolysis (Embden-Meyerhof pathway), glucose => pyruvate (M00001)
Pyruvate oxidation, pyruvate => acetyl-CoA (M00307)
